Fatty acid beta-oxidation in Candidatus Thiodiazotropha endolucinida

Class: Lipid metabolism. Proteins placed by automatic annotation (unreviewed entries).

Member: long-chain-acyl-CoA dehydrogenase (EC 1.3.8.8); medium-chain acyl-CoA dehydrogenase (EC 1.3.8.7). Genes: fadE_1 (CODIS_09400, A0A7Z0VNG8), fadE_2 (CODIS_32020, A0A7Z1AE70)
  a long-chain 2,3-saturated fatty acyl-CoA + oxidized [electron-transfer flavoprotein] + H(+) = a long-chain (2E)-enoyl-CoA + reduced [electron-transfer flavoprotein] [RHEA:17721]
  a medium-chain 2,3-saturated fatty acyl-CoA + oxidized [electron-transfer flavoprotein] + H(+) = a medium-chain (2E)-enoyl-CoA + reduced [electron-transfer flavoprotein] [RHEA:14477]
Member: 3-hydroxyacyl-CoA dehydrogenase (EC 1.1.1.35). Genes: fadN (CODIS_09410, A0A7Z0VPC4)
  a (3S)-3-hydroxyacyl-CoA + NAD(+) = a 3-oxoacyl-CoA + NADH + H(+) [RHEA:22432]
